Protein biosynthesis > ribosome biogenesis > rRNA biosynthesis > rRNA transcription > rDNA transcriptional regulator (MAS2)
Triticum turgidum, MapMan bin assignment (PLAZA 5.0)

Identifier: 17.1.1.1.3
Parent bin: Protein biosynthesis > ribosome biogenesis > rRNA biosynthesis > rRNA transcription

Genes assigned to this bin (4):
TRITD5Av1G148370, TRITD5Bv1G137840, TRITD7Av1G105220, TRITD7Bv1G078670
